1-deoxy-D-xylulose 5-phosphate biosynthesis in Geodermatophilus ruber

Class: Metabolic intermediate biosynthesis. Proteins placed by automatic annotation (unreviewed entries).

Sub-pathway: 1-deoxy-D-xylulose 5-phosphate from D-glyceraldehyde 3-phosphate and pyruvate
Step 1 of 1: 1-deoxy-D-xylulose-5-phosphate synthase (EC 2.2.1.7). Genes: dxs (SAMN04488085_106174, A0A1I4EUH6)
  D-glyceraldehyde 3-phosphate + pyruvate + H(+) = 1-deoxy-D-xylulose 5-phosphate + CO2 [RHEA:12605]
